A KEGG organism pathway
Organism: Gimibacter soli (Prokaryotes > Bacteria > Alphaproteobacteria > Gimibacter)
Genes are placed on KEGG's reference pathway by orthology. The organism may not use every step.

Reaction sequence 1:
Step 1: L-Glutamate => N-Acetyl-L-glutamate. Acetyl-CoA + L-Glutamate <=> CoA + N-Acetyl-L-glutamate (R00259, EC 2.3.1.1). Catalysed by glutamate N-acetyltransferase / amino-acid N-acetyltransferase: argJ (PH603_00130).
Step 2: N-Acetyl-L-glutamate => N-Acetyl-L-glutamate 5-phosphate. ATP + N-Acetyl-L-glutamate <=> ADP + N-Acetyl-L-glutamate 5-phosphate (R02649, EC 2.7.2.8). Catalysed by acetylglutamate kinase: argB (PH603_04030).
Step 3: N-Acetyl-L-glutamate 5-phosphate => N-Acetyl-L-glutamate 5-semialdehyde. N-Acetyl-L-glutamate 5-semialdehyde + Orthophosphate + NADP+ <=> N-Acetyl-L-glutamate 5-phosphate + NADPH + H+ (R03443, EC 1.2.1.38). Catalysed by N-acetyl-gamma-glutamyl-phosphate reductase: argC (PH603_09845).
Step 4: N-Acetyl-L-glutamate 5-semialdehyde => N-Acetylornithine. N-Acetylornithine + 2-Oxoglutarate <=> N-Acetyl-L-glutamate 5-semialdehyde + L-Glutamate (R02283, EC 2.6.1.11). Catalysed by acetylornithine/N-succinyldiaminopimelate aminotransferase: PH603_03340.
Step 5: N-Acetylornithine <=> L-Ornithine. N-Acetylornithine + L-Glutamate <=> L-Ornithine + N-Acetyl-L-glutamate (R02282, EC 2.3.1.35). Catalysed by glutamate N-acetyltransferase / amino-acid N-acetyltransferase: argJ.

Reaction sequence 2:
Step 1: Carbamoyl phosphate + L-Ornithine => L-Citrulline. Carbamoyl phosphate + L-Ornithine <=> Orthophosphate + L-Citrulline (R01398, EC 2.1.3.3). Catalysed by ornithine carbamoyltransferase: argF (PH603_03345).
Step 2: L-Citrulline + L-Aspartate => N-(L-Arginino)succinate. ATP + L-Citrulline + L-Aspartate <=> AMP + Diphosphate + N-(L-Arginino)succinate (R01954, EC 6.3.4.5). Catalysed by argininosuccinate synthase: PH603_01555.
Step 3: N-(L-Arginino)succinate => L-Arginine + Fumarate. N-(L-Arginino)succinate <=> Fumarate + L-Arginine (R01086, EC 4.3.2.1). Catalysed by argininosuccinate lyase: argH (PH603_04225).

Reaction sequence 3 (genes listed for only part of it):
Step 1: Ammonia => L-Glutamine. ATP + L-Glutamate + Ammonia <=> ADP + Orthophosphate + L-Glutamine (R00253, EC 6.3.1.2). Catalysed by glutamine synthetase: PH603_02965, glnA (PH603_08440), PH603_11175, PH603_11195, PH603_14910.
Step 2: L-Glutamine => Carbamoyl phosphate. 2 ATP + L-Glutamine + HCO3- + H2O <=> 2 ADP + Orthophosphate + L-Glutamate + Carbamoyl phosphate (R00575, EC 6.3.5.5). Catalysed by carbamoyl-phosphate synthase large subunit: carB (PH603_05440), PH603_10980; carbamoyl-phosphate synthase small subunit: carA (PH603_05445).
Step 3: Carbamoyl phosphate => L-Citrulline. Reaction R01398 (argF), as in step 1 of reaction sequence 2.
Step 4: L-Citrulline => N-(L-Arginino)succinate. Reaction R01954 (PH603_01555), as in step 2 of reaction sequence 2.
Step 5: N-(L-Arginino)succinate => L-Arginine. Reaction R01086 (argH), as in step 3 of reaction sequence 2.
Step 6: L-Arginine => CO2 + Ammonia. Reaction R13308. No gene is listed for this step.

Further reactions:
  L-Glutamate <=> Ammonia. L-Glutamate + NAD+ + H2O <=> 2-Oxoglutarate + Ammonia + NADH + H+ (R00243, EC 1.4.1.2). Catalysed by glutamate dehydrogenase: PH603_02710.
  L-Glutamine => Ammonia. L-Glutamine + H2O <=> L-Glutamate + Ammonia (R00256, EC 3.5.1.2, 6.3.5.5). Catalysed by carbamoyl-phosphate synthase large subunit: carB, PH603_10980; carbamoyl-phosphate synthase small subunit: carA; phosphoribosylformylglycinamidine synthase subunit PurQ / glutaminase: purQ (PH603_08380).
  2-Oxoglutarate => L-Glutamate. L-Aspartate + 2-Oxoglutarate <=> Oxaloacetate + L-Glutamate (R00355, EC 2.6.1.1). Catalysed by aspartate aminotransferase: PH603_11705.

The pathway described above: Arginine biosynthesis - Gimibacter soli
KEGG pathway gso00220
Class: Metabolism > Amino acid metabolism

Modules complete in this genome:
  Ornithine biosynthesis, glutamate => ornithine (M00028)
  Arginine biosynthesis, ornithine => arginine (M00844)
